2650157.13 (emmamglass/ProbioticsAndWomensHealth): Pantothenate and CoA biosynthesis
Organism: Bacteroides zhangwenhongii
13 reactions and 13 genes.
The model file names no subsystems; reactions are grouped by the subsystem or pathway that their identifiers have in BiGG, VMH, KEGG or MetaCyc, so a group may be only a fragment of its pathway.
Gene identifiers with a prefix, such as bxy:BXY_12260, appear to be sequence matches in KEGG and can belong to other species.

- 2 Pyruvate + H+ => ALCTT + CO2 in the cytosol. Acetolactate Synthase (EC 2.2.1.6), encoded by bxy:BXY_12260 or boa:Bovatus_02122.
- NADPH + H+ + ALCTT <=> NADP + 2,3-Dihydroxy-isovalerate in the cytosol. 2,3-Dihydroxy-3-Methylbutanoate:Nadp+ Oxidoreductase (Isomerizing) (EC 1.1.1.86), encoded by bxy:BXY_12280.
- 2,3-Dihydroxy-isovalerate => H2O + 3-Methyl-2-oxobutanoate in the cytosol. 2,3-Dihydroxy-3-methylbutanoate hydro-lyase (EC 4.2.1.9), encoded by bxy:BXY_12240.
- H2O + 3-Methyl-2-oxobutanoate + 5-10-Methylenetetrahydrofolate <=> Tetrahydrofolate + 2-Dehydropantoate in the cytosol. 3-CH3-2-OXOBUTANOATE-OH-CH3-XFER-RXN (EC 2.1.2.11), encoded by boa:Bovatus_00944.
- NADP + Pantoate <=> 2-Dehydropantoate + NADPH + H+ in the cytosol. (R)-Pantoate:NADP+ 2-oxidoreductase (EC 1.1.1.169), encoded by boa:Bovatus_03211 or sdz:Asd1617_00381.
- apo-ACP + CoA <=> Adenosine 3-5-bisphosphate + ACP in the cytosol. CoA:apo-[acyl-carrier-protein] pantetheinephosphotransferase (EC 2.7.8.-, 2.7.8.7), encoded by bxy:BXY_45120.
- Pantetheine + ATP <=> Phosphopantetheine + ADP + H+ in the cytosol. ATP:pantothenate 4'-phosphotransferase (EC 2.7.1.33, 2.7.1.34), encoded by boa:Bovatus_04618.
- ATP + Phosphopantetheine => PPi + Dephospho-CoA in the cytosol. Pantetheine-Phosphate Adenylyltransferase (EC 2.7.7.3), encoded by bxy:BXY_21260.
- Dephospho-CoA + ATP => ADP + CoA + H+ in the cytosol. Dephospho-Coa Kinase (EC 2.7.1.24), encoded by pdt:Prede_1602 or bcae:A4V03_04410.
- ATP + PAN <=> ADP + H+ + 4-phosphopantothenate in the cytosol. ATP:pantothenate 4'-phosphotransferase (EC 2.7.1.33), encoded by boa:Bovatus_04618.
- 4-phosphopantothenate + CTP + L-Cysteine => PPi + CMP + 2 H+ + (R)-4'-Phosphopantothenoyl-L-cysteine in the cytosol. (R)-4'-Phosphopantothenate:L-Cysteine Ligase (EC 6.3.2.5), encoded by bcac:CGC64_15055.
- (R)-4'-Phosphopantothenoyl-L-cysteine + H+ => Phosphopantetheine + CO2 in the cytosol. N-[(R)-4'-Phosphopantothenoyl]-L-cysteine carboxy-lyase (EC 4.1.1.36), encoded by bcac:CGC64_15055.
- N-Pantothenoylcysteine + ATP <=> ADP + H+ + (R)-4'-Phosphopantothenoyl-L-cysteine in the cytosol. ATP:pantothenate 4'-phosphotransferase (EC 2.7.1.33), encoded by boa:Bovatus_04618.

Genes: pdt:Prede_1602, bcae:A4V03_04410, bxy:BXY_12240, bxy:BXY_12260, boa:Bovatus_02122, bxy:BXY_45120, bcac:CGC64_15055, boa:Bovatus_03211, sdz:Asd1617_00381, bxy:BXY_12280, bxy:BXY_21260, boa:Bovatus_00944, boa:Bovatus_04618